Carbon fixation pathways in prokaryotes - Citrobacter arsenatis
KEGG pathway cars00720
Organism: Citrobacter arsenatis (Prokaryotes > Bacteria > Enterobacteria > Citrobacter)
Projected from a reference pathway through KEGG orthologs, so not all of it need apply to this organism.
Class: Metabolism > Energy metabolism

Phosphate acetyltransferase-acetate kinase pathway, acetyl-CoA => acetate (module M00579, complete in this genome):
1) Acetyl-CoA <=> Acetyl phosphate. Acetyl-CoA + Orthophosphate <=> CoA + Acetyl phosphate (R00230, EC 2.3.1.8). Catalysed by phosphate acetyltransferase: E1B03_18420.
2) Acetyl phosphate <=> Acetate. ATP + Acetate <=> ADP + Acetyl phosphate (R00315, EC 2.7.2.1). Catalysed by acetate kinase: E1B03_18415.

Reductive citrate cycle (Arnon-Buchanan cycle) (module M00173, partly present):
1) Acetyl-CoA => Pyruvate. 2 Reduced ferredoxin + Acetyl-CoA + CO2 + 2 H+ <=> 2 Oxidized ferredoxin + Pyruvate + CoA (R01196, EC 1.2.7.1). Catalysed by pyruvate-ferredoxin/flavodoxin oxidoreductase: nifJ (E1B03_13950). Alternatively: Pyruvate + CoA + Oxidized flavodoxin <=> Acetyl-CoA + CO2 + Reduced flavodoxin (R10866, EC 1.2.8.1). Catalysed by pyruvate-ferredoxin/flavodoxin oxidoreductase: nifJ.
2) Pyruvate => Phosphoenolpyruvate. ATP + Pyruvate + H2O <=> AMP + Phosphoenolpyruvate + Orthophosphate (R00199, EC 2.7.9.2). Catalysed by pyruvate, water dikinase: ppsA (E1B03_12015).
3) Phosphoenolpyruvate => Oxaloacetate. Orthophosphate + Oxaloacetate <=> H2O + Phosphoenolpyruvate + CO2 (R00345, EC 4.1.1.31). Catalysed by phosphoenolpyruvate carboxylase: E1B03_02190.
4) Oxaloacetate => (S)-Malate. (S)-Malate + NAD+ <=> Oxaloacetate + NADH + H+ (R00342, EC 1.1.1.37). Catalysed by malate dehydrogenase: mdh (E1B03_23715).
5) (S)-Malate <=> Fumarate. (S)-Malate <=> Fumarate + H2O (R01082, EC 4.2.1.2). Catalysed by fumarate hydratase D: fumD (E1B03_12230); fumarate hydratase, class I: E1B03_03135, E1B03_08790, E1B03_12750; fumarate hydratase, class II: fumC (E1B03_12755).
6) Fumarate <=> Succinate. Quinone + Succinate <=> Hydroquinone + Fumarate (R02164, EC 1.3.5.1). Catalysed by succinate dehydrogenase flavoprotein subunit: sdhA (E1B03_08700); succinate dehydrogenase iron-sulfur subunit: E1B03_08705; succinate dehydrogenase cytochrome b subunit: sdhC (E1B03_08690); succinate dehydrogenase membrane anchor subunit: sdhD (E1B03_08695); succinate dehydrogenase flavoprotein subunit: frdA (E1B03_03310); succinate dehydrogenase iron-sulfur subunit: E1B03_03305; succinate dehydrogenase subunit C: frdC (E1B03_03300); succinate dehydrogenase subunit D: frdD (E1B03_03295).
7) Succinate => Succinyl-CoA. ATP + Succinate + CoA <=> ADP + Orthophosphate + Succinyl-CoA (R00405, EC 6.2.1.5). Catalysed by succinyl-CoA synthetase alpha subunit: sucD (E1B03_08725); succinyl-CoA synthetase beta subunit: sucC (E1B03_08720).
8) Succinyl-CoA => 2-Oxoglutarate. Reaction R01197. No gene is listed for this step.
9) 2-Oxoglutarate => Isocitrate. Isocitrate + NADP+ <=> 2-Oxoglutarate + CO2 + NADPH + H+ (R00267, EC 1.1.1.42). Catalysed by isocitrate dehydrogenase: E1B03_11370.
10) Isocitrate => cis-Aconitate. Isocitrate <=> cis-Aconitate + H2O (R01900, EC 4.2.1.3). Catalysed by aconitate hydratase: E1B03_09020, acnA (E1B03_14300); aconitate hydratase 2 / 2-methylisocitrate dehydratase: acnB (E1B03_05145).
11) cis-Aconitate => Citrate. Citrate <=> cis-Aconitate + H2O (R01325, EC 4.2.1.3). Catalysed by aconitate hydratase: E1B03_09020, acnA; aconitate hydratase 2 / 2-methylisocitrate dehydratase: acnB.
12) Citrate => (3S)-Citryl-CoA. Reaction R01322. No gene is listed for this step.
13) (3S)-Citryl-CoA => Oxaloacetate + Acetyl-CoA. Reaction R00354. No gene is listed for this step.

Further reactions:
Acetyl-CoA => Malonyl-CoA. ATP + Acetyl-CoA + HCO3- <=> ADP + Orthophosphate + Malonyl-CoA (R00742, EC 6.4.1.2). Catalysed by acetyl-CoA carboxylase, biotin carboxylase subunit: accC (E1B03_23825); acetyl-CoA carboxylase carboxyl transferase subunit alpha: accA (E1B03_05425); acetyl-CoA carboxylase carboxyl transferase subunit beta: accD (E1B03_18555); acetyl-CoA carboxylase biotin carboxyl carrier protein: accB (E1B03_23820).
(R)-Methylmalonyl-CoA <=> Succinyl-CoA (R00833, EC 5.4.99.2). Catalysed by methylmalonyl-CoA mutase: scpA (E1B03_21850).
Acetoacetyl-CoA => Acetyl-CoA. 2 Acetyl-CoA <=> CoA + Acetoacetyl-CoA (R00238, EC 2.3.1.9). Catalysed by acetyl-CoA C-acetyltransferase: E1B03_13345, E1B03_18115, E1B03_21580.
CO2 => Formate. CO2 + Hydrogen <=> Formate (R12754, EC 1.17.98.5). Catalysed by formate dehydrogenase (hydrogenase) / hydrogen-dependent carbon dioxide reductase: E1B03_02880, E1B03_11475.
10-Formyltetrahydrofolate => 5,10-Methenyltetrahydrofolate. 5,10-Methenyltetrahydrofolate + H2O <=> 10-Formyltetrahydrofolate + H+ (R01655, EC 3.5.4.9). Catalysed by methylenetetrahydrofolate dehydrogenase (NADP+) / methenyltetrahydrofolate cyclohydrolase: folD (E1B03_07420).
5,10-Methenyltetrahydrofolate => 5,10-Methylenetetrahydrofolate. 5,10-Methylenetetrahydrofolate + NADP+ <=> 5,10-Methenyltetrahydrofolate + NADPH (R01220, EC 1.5.1.5). Catalysed by methylenetetrahydrofolate dehydrogenase (NADP+) / methenyltetrahydrofolate cyclohydrolase: folD.
5,10-Methylenetetrahydrofolate => 5-Methyltetrahydrofolate. 5-Methyltetrahydrofolate + NAD+ <=> 5,10-Methylenetetrahydrofolate + NADH + H+ (R07168, EC 1.5.1.54). Catalysed by methylenetetrahydrofolate reductase (NADH): metF (E1B03_02130).
Acetate => Acetyl-CoA. ATP + Acetate + CoA <=> AMP + Diphosphate + Acetyl-CoA (R00235, EC 6.2.1.1). Catalysed by acetyl-CoA synthetase: acs (E1B03_02830).

Modules complete in this genome:
Phosphate acetyltransferase-acetate kinase pathway, acetyl-CoA => acetate (M00579)
